L-leucine biosynthesis in Enterococcus rivorum

Class: Amino-acid biosynthesis. Proteins placed by automatic annotation (unreviewed entries).

Sub-pathway: L-leucine from 3-methyl-2-oxobutanoate
Step 1 of 4: 2-isopropylmalate synthase (EC 2.3.3.13). Genes: leuA (BCR26_15880, A0A1E5KUW9)
  3-methyl-2-oxobutanoate + acetyl-CoA + H2O = (2S)-2-isopropylmalate + CoA + H(+) [RHEA:21524]
Step 2 of 4: 3-isopropylmalate dehydratase (EC 4.2.1.33). Genes: leuD (BCR26_15900, A0A1E5KV01), leuC (BCR26_15895, A0A1E5KV30)
  (2R,3S)-3-isopropylmalate = (2S)-2-isopropylmalate [RHEA:32287]
Step 3 of 4: 3-isopropylmalate dehydrogenase (EC 1.1.1.85). Genes: leuB (BCR26_15885, A0A1E5KV56)
  (2R,3S)-3-isopropylmalate + NAD(+) = 4-methyl-2-oxopentanoate + CO2 + NADH [RHEA:32271]
Step 4 of 4: branched-chain-amino-acid transaminase (EC 2.6.1.42). Genes: BCR26_05395 (A0A1E5KSS5)
  L-leucine + 2-oxoglutarate = 4-methyl-2-oxopentanoate + L-glutamate [RHEA:18321]
  L-valine + 2-oxoglutarate = 3-methyl-2-oxobutanoate + L-glutamate [RHEA:24813]
  L-isoleucine + 2-oxoglutarate = (S)-3-methyl-2-oxopentanoate + L-glutamate [RHEA:24801]
